A KEGG organism pathway
Organism: Paraburkholderia dioscoreae (Prokaryotes > Bacteria > Betaproteobacteria > Paraburkholderia)
Derived from the reference map by orthology, which does not show that the pathway is active here.

Reaction sequence 1:
1) alpha-D-Glucose => alpha-D-Glucose 6-phosphate. ATP + alpha-D-Glucose <=> ADP + alpha-D-Glucose 6-phosphate (R01786, EC 2.7.1.2). Catalysed by glucokinase: glk (PDMSB3_0923). Alternatively: Polyphosphate + alpha-D-Glucose <=> Polyphosphate + alpha-D-Glucose 6-phosphate (R02189, EC 2.7.1.63). Catalysed by polyphosphate glucokinase: PDMSB3_3244.1.
2) alpha-D-Glucose 6-phosphate <=> D-Fructose 6-phosphate (R13199, EC 5.3.1.9). Catalysed by glucose-6-phosphate isomerase: pgi (PDMSB3_2038).
3) D-Fructose 6-phosphate => D-Fructose 1,6-bisphosphate. ATP + D-Fructose 6-phosphate <=> ADP + D-Fructose 1,6-bisphosphate (R00756, EC 2.7.1.11). Catalysed by 6-phosphofructokinase 2: pfkB (PDMSB3_2457).
4) D-Fructose 1,6-bisphosphate <=> Glycerone phosphate + D-Glyceraldehyde 3-phosphate (R01068, EC 4.1.2.13). Catalysed by fructose-bisphosphate aldolase, class I: PDMSB3_1775.1; fructose-bisphosphate aldolase, class II: cbbAP (PDMSB3_0619.1), fda (PDMSB3_3680).
5) Glycerone phosphate <=> D-Glyceraldehyde 3-phosphate. D-Glyceraldehyde 3-phosphate <=> Glycerone phosphate (R01015, EC 5.3.1.1). Catalysed by triosephosphate isomerase (TIM): tpiA (PDMSB3_1316).
6) D-Glyceraldehyde 3-phosphate <=> 3-Phospho-D-glyceroyl phosphate. D-Glyceraldehyde 3-phosphate + Orthophosphate + NAD+ <=> 3-Phospho-D-glyceroyl phosphate + NADH + H+ (R01061, EC 1.2.1.12). Catalysed by glyceraldehyde 3-phosphate dehydrogenase (phosphorylating): gapA (PDMSB3_3809).
7) 3-Phospho-D-glyceroyl phosphate <=> 3-Phospho-D-glycerate. ATP + 3-Phospho-D-glycerate <=> ADP + 3-Phospho-D-glyceroyl phosphate (R01512, EC 2.7.2.3). Catalysed by phosphoglycerate kinase: pgk (PDMSB3_3682).
8) 3-Phospho-D-glycerate <=> 2-Phospho-D-glycerate. 2-Phospho-D-glycerate <=> 3-Phospho-D-glycerate (R01518, EC 5.4.2.11). Catalysed by 2,3-bisphosphoglycerate-dependent phosphoglycerate mutase: gpmA (PDMSB3_0361), gpmA (PDMSB3_2173.1); 2,3-bisphosphoglycerate-dependent phosphoglycerate mutase: PDMSB3_3757.
9) 2-Phospho-D-glycerate <=> Phosphoenolpyruvate. 2-Phospho-D-glycerate <=> Phosphoenolpyruvate + H2O (R00658, EC 4.2.1.11). Catalysed by enolase 1/2/3: eno (PDMSB3_2845).
10) Phosphoenolpyruvate => Pyruvate. ATP + Pyruvate <=> ADP + Phosphoenolpyruvate (R00200, EC 2.7.1.40). Catalysed by pyruvate kinase: pykA (PDMSB3_3681).

Reaction sequence 2:
1) Oxaloacetate => Phosphoenolpyruvate. GTP + Oxaloacetate <=> GDP + Phosphoenolpyruvate + CO2 (R00431, EC 4.1.1.32). Catalysed by phosphoenolpyruvate carboxykinase (GTP): pckG (PDMSB3_0101). Alternatively: ITP + Oxaloacetate <=> IDP + Phosphoenolpyruvate + CO2 (R00726, EC 4.1.1.32). Catalysed by phosphoenolpyruvate carboxykinase (GTP): pckG.
2) Phosphoenolpyruvate <=> 2-Phospho-D-glycerate. Reaction R00658 (eno), as in step 9 of reaction sequence 1.
3) 2-Phospho-D-glycerate <=> 3-Phospho-D-glycerate. Reaction R01518 (gpmA, PDMSB3_3757), as in step 8 of reaction sequence 1.
4) 3-Phospho-D-glycerate <=> 3-Phospho-D-glyceroyl phosphate. Reaction R01512 (pgk), as in step 7 of reaction sequence 1.
5) 3-Phospho-D-glyceroyl phosphate <=> D-Glyceraldehyde 3-phosphate. Reaction R01061 (gapA), as in step 6 of reaction sequence 1.
6) D-Glyceraldehyde 3-phosphate <=> Glycerone phosphate. Reaction R01015 (tpiA), as in step 5 of reaction sequence 1.
7) Glycerone phosphate + D-Glyceraldehyde 3-phosphate <=> D-Fructose 1,6-bisphosphate. Reaction R01068 (PDMSB3_1775.1, cbbAP, fda), as in step 4 of reaction sequence 1.
8) D-Fructose 1,6-bisphosphate => D-Fructose 6-phosphate. D-Fructose 1,6-bisphosphate + H2O <=> D-Fructose 6-phosphate + Orthophosphate (R00762, EC 3.1.3.11). Catalysed by fructose-1,6-bisphosphatase I / sedoheptulose-1,7-bisphosphatase: fbp (PDMSB3_0616.1); fructose-1,6-bisphosphatase I: fbp (PDMSB3_3373).

Reaction sequence 3:
1) Pyruvate + Thiamin diphosphate => 2-(alpha-Hydroxyethyl)thiamine diphosphate. Pyruvate + Thiamin diphosphate <=> 2-(alpha-Hydroxyethyl)thiamine diphosphate + CO2 (R00014, EC 1.2.4.1). Catalysed by pyruvate dehydrogenase E1 component: aceE (PDMSB3_2878), aceE (PDMSB3_4374).
2) 2-(alpha-Hydroxyethyl)thiamine diphosphate + Enzyme N6-(lipoyl)lysine <=> [Dihydrolipoyllysine-residue acetyltransferase] S-acetyldihydrolipoyllysine + Thiamin diphosphate (R03270, EC 1.2.4.1). Catalysed by pyruvate dehydrogenase E1 component: aceE.
3) [Dihydrolipoyllysine-residue acetyltransferase] S-acetyldihydrolipoyllysine <=> Acetyl-CoA + Enzyme N6-(dihydrolipoyl)lysine. Acetyl-CoA + Enzyme N6-(dihydrolipoyl)lysine <=> CoA + [Dihydrolipoyllysine-residue acetyltransferase] S-acetyldihydrolipoyllysine (R02569, EC 2.3.1.12). Catalysed by pyruvate dehydrogenase E2 component (dihydrolipoyllysine-residue acetyltransferase): aceF (PDMSB3_2877), acoC (PDMSB3_3136.1).
* Alternative to steps 1-3: Pyruvate => Acetyl-CoA. Pyruvate + CoA + NAD+ <=> Acetyl-CoA + CO2 + NADH + H+ (R00209, EC 1.2.1.104). Catalysed by pyruvate dehydrogenase E1 component: aceE; dihydrolipoyl dehydrogenase: odhL (PDMSB3_1705), lpd (PDMSB3_2810.1), PDMSB3_2876; pyruvate dehydrogenase E2 component (dihydrolipoyllysine-residue acetyltransferase): aceF, acoC.
4) Enzyme N6-(dihydrolipoyl)lysine <=> Enzyme N6-(lipoyl)lysine. Enzyme N6-(dihydrolipoyl)lysine + NAD+ <=> Enzyme N6-(lipoyl)lysine + NADH + H+ (R07618, EC 1.8.1.4). Catalysed by dihydrolipoyl dehydrogenase: odhL, lpd, PDMSB3_2876.

Further reactions:
* alpha-D-Glucose <=> beta-D-Glucose (R01602, EC 5.1.3.3). Catalysed by aldose 1-epimerase: PDMSB3_0185, PDMSB3_0430.1, PDMSB3_3823.
* beta-D-Glucose => beta-D-Glucose 6-phosphate. ATP + beta-D-Glucose <=> ADP + beta-D-Glucose 6-phosphate (R01600, EC 2.7.1.2). Catalysed by glucokinase: glk.
* beta-D-Glucose => beta-D-Glucose 6-phosphate. Polyphosphate + beta-D-Glucose <=> Polyphosphate + beta-D-Glucose 6-phosphate (R02187, EC 2.7.1.63). Catalysed by polyphosphate glucokinase: PDMSB3_3244.1.
* alpha-D-Glucose 6-phosphate <=> beta-D-Glucose 6-phosphate (R02739, EC 5.3.1.9). Catalysed by glucose-6-phosphate isomerase: pgi.
* alpha-D-Glucose 6-phosphate <=> beta-D-Fructose 6-phosphate (R02740, EC 5.3.1.9). Catalysed by glucose-6-phosphate isomerase: pgi.
* Pyruvate <=> Phosphoenolpyruvate. ATP + Pyruvate + H2O <=> AMP + Phosphoenolpyruvate + Orthophosphate (R00199, EC 2.7.9.2). Catalysed by pyruvate, water dikinase: ppsA (PDMSB3_2573).
* Pyruvate <=> Phosphoenolpyruvate. ATP + Pyruvate + Orthophosphate <=> AMP + Phosphoenolpyruvate + Diphosphate (R00206, EC 2.7.9.1). Catalysed by pyruvate, orthophosphate dikinase: PDMSB3_0402.1.
* Acetate => Acetyl-CoA. ATP + Acetate + CoA <=> AMP + Diphosphate + Acetyl-CoA (R00235, EC 6.2.1.1). Catalysed by acetyl-CoA synthetase: acs (PDMSB3_1434), acsA (PDMSB3_1745), PDMSB3_2024.1, acsA (PDMSB3_2503), PDMSB3_3039.
* Acetaldehyde <=> Acetate. Acetaldehyde + NAD+ + H2O <=> Acetate + NADH + H+ (R00710, EC 1.2.1.3). Catalysed by aldehyde dehydrogenase (NAD+): ald (PDMSB3_0340.1), dhaS (PDMSB3_0839.1), PDMSB3_0963.1, puuC (PDMSB3_0992), PDMSB3_1704.1, betB (PDMSB3_2125.1), ald (PDMSB3_2179.1), ald (PDMSB3_2411), PDMSB3_3018.1.
* Acetaldehyde <=> Acetate. Acetaldehyde + NADP+ + H2O <=> Acetate + NADPH + H+ (R00711, EC 1.2.1.-). Catalysed by aldehyde dehydrogenase: acoD (PDMSB3_0051), aldB (PDMSB3_3149.1).
* Ethanol <=> Acetaldehyde. Ethanol + NADP+ <=> Acetaldehyde + NADPH + H+ (R00746, EC 1.1.1.2). Catalysed by alcohol dehydrogenase (NADP+): yahK (PDMSB3_1324.1).
* Ethanol <=> Acetaldehyde. Ethanol + NAD+ <=> Acetaldehyde + NADH + H+ (R00754, EC 1.1.1.1). Catalysed by S-(hydroxymethyl)glutathione dehydrogenase / alcohol dehydrogenase: frmA (PDMSB3_3655); alcohol dehydrogenase, propanol-preferring: adhA (PDMSB3_2490), adhA (PDMSB3_2518).
* D-Glucose 1-phosphate => alpha-D-Glucose. D-Glucose 1-phosphate + H2O <=> alpha-D-Glucose + Orthophosphate (R00947, EC 3.1.3.10). Catalysed by glucose-1-phosphatase: PDMSB3_1840.1.
* D-Glucose 1-phosphate <=> alpha-D-Glucose 6-phosphate (R00959, EC 5.4.2.2). Catalysed by phosphoglucomutase: pgm (PDMSB3_1590.1); phosphomannomutase / phosphoglucomutase: pgm (PDMSB3_0811).
* Ethanol <=> Acetaldehyde. Ethanol + 2 Ferricytochrome c <=> 2 Ferrocytochrome c + Acetaldehyde + 2 H+ (R05198, EC 1.1.2.8). Catalysed by alcohol dehydrogenase (cytochrome c): PDMSB3_3147.1.
* Ethanol => Acetaldehyde. Ethanol + Ubiquinone <=> Acetaldehyde + Ubiquinol (R09479, EC 1.1.5.5). Catalysed by alcohol dehydrogenase (quinone), cytochrome c subunit: PDMSB3_1400.1.

Other genes on the map:
* PDMSB3_0570.1: protein of unknown function

The pathway described above: Glycolysis / Gluconeogenesis - Paraburkholderia dioscoreae
KEGG pathway pdio00010
Class: Metabolism > Carbohydrate metabolism

Modules complete in this genome:
* Glycolysis, core module involving three-carbon compounds (M00002)
* Gluconeogenesis, oxaloacetate => fructose-6P (M00003)
* Glycolysis (Embden-Meyerhof pathway), glucose => pyruvate (M00001)
* Pyruvate oxidation, pyruvate => acetyl-CoA (M00307)
